Pathway: Autophagy - animal - Drosophila arizonae
KEGG pathway daz04140
Organism: Drosophila arizonae (Eukaryotes > Animals > Insects > Diptera)
Genes are placed on KEGG's reference pathway by orthology. The organism may not use every step.
Class: Cellular Processes > Transport and catabolism

Autophagy (or macroautophagy) is a cellular catabolic pathway involving in protein degradation, organelle turnover, and non-selective breakdown of cytoplasmic components, which is evolutionarily conserved among eukaryotes and exquisitely regulated. This progress initiates with production of the autophagosome, a double-membrane intracellular structure of reticular origin that engulfs cytoplasmic contents and ultimately fuses with lysosomes for cargo degradation. Autophagy is regulated in response to extra- or intracellular stress and signals such as starvation, growth factor deprivation and ER stress. Constitutive level of autophagy plays an important role in cellular homeostasis and maintains quality control of essential cellular components.

Interactions and regulation (reference wiring, genes placed by orthology):
  The complex of InR + Ilp3 group (Ilp3, Ilp2, Ilp1, Ilp4) activates chico.
  The complex of InR + Ilp3 group indirectly activates Ras85D/Ras64B.
  chico activates Pi3K92E/Pi3K21B.
  Pi3K92E/Pi3K21B activates Phosphatidylinositol-3,4,5-trisphosphate by phosphorylation.
  Phosphatidylinositol-3,4,5-trisphosphate activates Pdk1.
  Pdk1 activates Akt by phosphorylation.
  Akt inhibits the complex of gig + Tsc1 by phosphorylation.
  Ras85D/Ras64B indirectly activates Pdk1.
  Pten inhibits Phosphatidylinositol-3,4,5-trisphosphate by dephosphorylation.
  Dsor1 activates rl by phosphorylation.
  rl activates the complex of gig + Tsc1 by phosphorylation.
  Rab8/Rab39 binds GDP.
  Rab8/Rab39 binds GTP.
  sima indirectly activates BNIP3.
  108618521 [PRKCD] activates bsk.
  The complex of RagA-B + RagC-D activates the complex of mTor + Lst8.
  The complex of mTor + Lst8 activates Tap42 and S6k.
  The complex of mTor + Lst8 inhibits Atg1 and Atg13 by phosphorylation.
  S6k indirectly inhibits chico.
  Tap42 activates mts.
  mts inhibits Atg1 by dephosphorylation.
  Atg1 activates Atg17, Atg13 and Atg6 by phosphorylation.
  Atg1 activates Atg14.
  Atg1 binds Atg101.
  Atg13 activates Atg9, Atg14 and Tango5/108614356 [VMP1].
  Atg13 binds Atg17 and Atg101.
  Atg17 activates Atg16.
  Tango5/108614356 [VMP1] activates Atg6.
  Atg6 activates Pi3K59F.
  Pi3K59F activates 1-Phosphatidyl-D-myo-inositol by phosphorylation.
  Atg14 binds Atg6.
  Lst8 binds mTor.
  Lkb1 activates AMPKalpha by phosphorylation.
  AMPKalpha activates the complex of gig + Tsc1 by phosphorylation.
  108621749 [CAMKK2] activates AMPKalpha by phosphorylation.
  Tak1 group (Tak1, 108609529 [MAP3K7], 108610360 [MAP3K7], 108621861 [MAP3K7]) activates AMPKalpha by phosphorylation.
  Pka-C2/Pka-C1/108609133 [PKA] inhibits AMPKalpha, Atg1, Atg13 and Atg8a/Atg8b by phosphorylation.
  Traf6 activates Atg1 by ubiquitination.
  TP53INP activates Tango5/108614356 [VMP1] and Atg8a/Atg8b.
  Syx17 activates Atg14.
  Spt20 activates Atg9.
  EndoB activates Uvrag and Atg9.
  Uvrag indirectly inhibits Atg14.
  Uvrag activates Rubicon and Atg6.
  Rubicon indirectly inhibits Pi3K59F.
  Ire1 indirectly activates bsk.
  PEK activates eIF2alpha by phosphorylation.
  Gcn2 activates eIF2alpha by phosphorylation.
  Dsp1 activates Atg6.
  Vps15 activates Pi3K59F.
  108619865 [MTMR3_4] inhibits 1-Phosphatidyl-1D-myo-inositol 3-phosphate by dephosphorylation.
  1-Phosphatidyl-1D-myo-inositol 3-phosphate activates Atg18b/Atg18a/108608730 [WDR45] and 108619329 [ZFYVE1].
  Atg18b/Atg18a/108608730 [WDR45] activates Atg16.
  EDTP inhibits 1-Phosphatidyl-1D-myo-inositol 3-phosphate by dephosphorylation.
  Atg7 activates Atg12 and Atg8a/Atg8b.
  Atg12 binds Atg5.
  Atg10 activates Atg12.
  Atg16 binds the complex of Atg5 + Atg12.
  The complex of Atg12 + Atg5 + Atg16 activates Atg3.
  The complex of Atg12 + Atg5 + Atg16 indirectly activates Atg8a/Atg8b.
  Atg3 activates Atg8a/Atg8b.
  Atg4a/Atg4b activates Atg8a/Atg8b.
  Phosphatidylethanolamine binds Atg8a/Atg8b.
  Atg8a/Atg8b binds bchs.
  bchs binds RpL40/RpS27A/Ubi-p63E.
  Syx17 binds Snap29.
  Ykt6 binds Snap29.
  Snap29 binds Syx7.
  Atg8a/Atg8b binds Epg5, Plekhm1, Vps11 group (Vps11, Vps16A, dor, car, Vps39, lt), Bruce and Grasp65.
  Epg5 binds Rab7.
  Grasp65 binds Lamp1.
  Vps11 group binds Rab7.
  Plekhm1 binds Rab7.

Genes:
  Ilp3 (108613072): probable insulin-like peptide 3 [K04526]
  Ilp2 (108613073): probable insulin-like peptide 2 [K04526]
  Ilp1 (108613074): probable insulin-like peptide 1 [K04526]
  Ilp4 (108613075): probable insulin-like peptide 4 [K04526]
  InR (108621684): insulin-like receptor [K05087; EC 2.7.10.1]
  chico (108610418): insulin receptor substrate 1 isoform X1 [K16172]
  Pi3K92E (108620950): phosphatidylinositol 4,5-bisphosphate 3-kinase catalytic subunit delta isoform [K00922; EC 2.7.1.153]
  Pi3K21B (108609449): phosphatidylinositol 3-kinase regulatory subunit gamma [K02649]
  Pdk1 (108614362): 3-phosphoinositide-dependent protein kinase 1-like [K06276; EC 2.7.11.1]
  Akt (108621335): RAC serine/threonine-protein kinase [K04456; EC 2.7.11.1]
  Pten (108620387): phosphatidylinositol 3,4,5-trisphosphate 3-phosphatase and dual-specificity protein phosphatase PTEN [K01110; EC 3.1.3.16, 3.1.3.48, 3.1.3.67]
  Ras85D (108620967): ras-like protein 1 [K07827]
  Ras64B (108612536): ras-like protein 2 [K07830]
  Dsor1 (108618224): dual specificity mitogen-activated protein kinase kinase dSOR1 isoform X1 [K04368; EC 2.7.12.2]
  rl (108610094): mitogen-activated protein kinase ERK-A isoform X1 [K04371; EC 2.7.11.24]
  sima (108610625): LOW QUALITY PROTEIN: protein similar [K08268]
  gig (108613116): tuberin [K07207]
  Tsc1 (108612252): hamartin [K07206]
  BNIP3 (108614156): uncharacterized protein LOC108614156 isoform X1 [K15464]
  mTor (108611317): target of rapamycin [K07203; EC 2.7.11.1]
  Lst8 (108618389): protein LST8 homolog [K08266]
  S6k (108614230): ribosomal protein S6 kinase beta-2 [K04688; EC 2.7.11.1]
  Tap42 (108610324): immunoglobulin-binding protein 1 [K17606]
  mts (108610140): serine/threonine-protein phosphatase PP2A [K04382; EC 3.1.3.16]
  Atg1 (108613707): serine/threonine-protein kinase unc-51 [K08269; EC 2.7.11.1]
  Atg13 (108608770): autophagy-related protein 13 homolog [K08331]
  Atg101 (108620579): autophagy-related protein 101 [K19730]
  Atg17 (108621844): RB1-inducible coiled-coil protein 1 isoform X1 [K17589]
  Atg18b (108609556): WD repeat domain phosphoinositide-interacting protein 2 [K17908]
  Atg18a (108613998): WD repeat domain phosphoinositide-interacting protein 2 isoform X1 [K17908]
  108608730: WD repeat domain phosphoinositide-interacting protein 3 [K22991]
  Atg9 (108615886): autophagy-related protein 9A [K17907]
  Spt20 (108613682): uncharacterized protein LOC108613682 isoform X1 [K21245]
  Rab8 (108613026): ras-related protein Rab-8A [K07901]
  Rab39 (108618929): ras-related protein Rab-39B [K07925]
  IKKepsilon (108611159): serine/threonine-protein kinase TBK1 [K05410; EC 2.7.11.10]
  Rab1 (108615751): ras-related protein Rab-1A [K07874]
  RagA-B (108617061): ras-related GTP-binding protein A [K16185]
  RagC-D (108615739): ras-related GTP-binding protein C [K16186]
  Lkb1 (108616646): serine/threonine-protein kinase STK11 isoform X1 [K07298; EC 2.7.11.1]
  AMPKalpha (108618636): 5'-AMP-activated protein kinase catalytic subunit alpha-2 [K07198; EC 2.7.11.31]
  Pka-C2 (108609131): protein kinase DC1 isoform X1 [K04345; EC 2.7.11.11]
  108609133: protein kinase DC1 [K04345; EC 2.7.11.11]
  Pka-C1 (108611513): cAMP-dependent protein kinase catalytic subunit [K04345; EC 2.7.11.11]
  108618521: putative protein kinase C delta type homolog isoform X1 [K06068; EC 2.7.11.13]
  bsk (108610426): stress-activated protein kinase JNK [K04440; EC 2.7.11.24]
  Atg6 (108614703): beclin-1-like protein [K08334]
  Vps15 (108621420): phosphoinositide 3-kinase regulatory subunit 4 [K08333; EC 2.7.11.1]
  Pi3K59F (108617191): phosphatidylinositol 3-kinase catalytic subunit type 3 [K00914; EC 2.7.1.137]
  Atg14 (108621804): beclin 1-associated autophagy-related key regulator [K17889]
  Traf6 (108617878): TNF receptor-associated factor 6 [K03175; EC 2.3.2.27]
  TP53INP (108614459): hormone receptor 4 isoform X1 [K21247]
  108614356: vacuole membrane protein 1 [K21248]
  Tango5 (108618146): vacuole membrane protein 1 [K21248]
  Syx17 (108614481): syntaxin-17 [K08491]
  Uvrag (108610676): UV radiation resistance-associated gene protein [K21249]
  EndoB (108616430): endophilin-B1 isoform X1 [K11248]
  Rubicon (108619225): run domain Beclin-1-interacting and cysteine-rich domain-containing protein isoform X1 [K19330]
  108621749: calcium/calmodulin-dependent protein kinase kinase 1 [K07359; EC 2.7.11.17]
  108609529: mitogen-activated protein kinase kinase kinase 7-like [K04427; EC 2.7.11.25]
  108610360: mitogen-activated protein kinase kinase kinase 7-like [K04427; EC 2.7.11.25]
  Tak1 (108619851): mitogen-activated protein kinase kinase kinase 7 [K04427; EC 2.7.11.25]
  108621861: mitogen-activated protein kinase kinase kinase 7-like [K04427; EC 2.7.11.25]
  Ire1 (108614327): serine/threonine-protein kinase/endoribonuclease IRE1 [K08852; EC 2.7.11.1, 3.1.26.-]
  Dsp1 (108619196): high mobility group protein DSP1 isoform X1 [K10802]
  PEK (108620956): eukaryotic translation initiation factor 2-alpha kinase isoform X1 [K08860; EC 2.7.11.1]
  Gcn2 (108608916): eIF-2-alpha kinase GCN2 [K16196; EC 2.7.11.1]
  eIF2alpha (108619265): eukaryotic translation initiation factor 2 subunit 1 [K03237]
  108619865: myotubularin-related protein 3 isoform X1 [K18082; EC 3.1.3.48, 3.1.3.64, 3.1.3.95]
  EDTP (108615004): myotubularin-related protein 14 [K18086; EC 3.1.3.64, 3.1.3.95]
  108619329: zinc finger FYVE domain-containing protein 1-like isoform X1 [K17603]
  Atg12 (108613799): autophagy protein 12-like [K08336]
  Atg5 (108620060): autophagy protein 5 [K08339]
  Atg16 (108615591): autophagy-related protein 16 isoform X1 [K17890]
  Atg7 (108615563): ubiquitin-like modifier-activating enzyme ATG7 [K08337]
  Atg10 (108615675): ubiquitin-like-conjugating enzyme ATG10 [K17888]
  Atg3 (108612885): ubiquitin-like-conjugating enzyme ATG3 [K08343]
  Atg8a (108618305): gamma-aminobutyric acid receptor-associated protein [K08341]
  Atg8b (108621500): gamma-aminobutyric acid receptor-associated protein [K08341]
  Atg4a (108610076): cysteine protease ATG4B [K08342; EC 3.4.22.-]
  Atg4b (108620168): cysteine protease ATG4C isoform X1 [K08342; EC 3.4.22.-]
  bchs (108611380): WD repeat and FYVE domain-containing protein 3 [K22262]
  RpL40 (108611961): ubiquitin-60S ribosomal protein L40 [K02927]
  RpS27A (108610432): ubiquitin-40S ribosomal protein S27a [K02977]
  Ubi-p63E (108613051): ubiquitin [K02977]
  Snap29 (108616135): synaptosomal-associated protein 29 [K08509]
  Ykt6 (108619077): synaptobrevin homolog YKT6 [K08516]
  Syx7 (108613993): syntaxin-7 [K08488]
  Epg5 (108621807): ectopic P granules protein 5 homolog [K23883]
  Plekhm1 (108616617): pleckstrin homology domain-containing family M member 1 isoform X1 [K23282]
  Vps11 (108620325): vacuolar protein sorting-associated protein 11 homolog [K20179]
  Vps16A (108609071): vacuolar protein sorting-associated protein 16 homolog isoform X1 [K20180]
  dor (108619958): vacuolar protein sorting-associated protein 18 homolog [K20181]
  car (108619242): vacuolar protein sorting-associated protein 33A [K20182]
  Vps39 (108621564): vam6/Vps39-like protein isoform X1 [K20183]
  lt (108610332): vacuolar protein sorting-associated protein 41 homolog [K20184]
  Bruce (108616388): baculoviral IAP repeat-containing protein 6 isoform X1 [K10586; EC 2.3.2.23]
  Grasp65 (108613024): Golgi reassembly-stacking protein 2 [K26797]
  Rab7 (108612919): ras-related protein Rab-7a [K07897; EC 3.6.5.2]
  Lamp1 (108609929): cell wall protein DAN4 isoform X1 [K06528]
  108611792: lysosomal aspartic protease-like [K01379; EC 3.4.23.5]
  108611793: lysosomal aspartic protease-like [K01379; EC 3.4.23.5]
  108615105: lysosomal aspartic protease [K01379; EC 3.4.23.5]
  cathD (108616595): lysosomal aspartic protease [K01379; EC 3.4.23.5]
  108619031: aspartic proteinase [K01379; EC 3.4.23.5]
  108619997: lysosomal aspartic protease-like [K01379; EC 3.4.23.5]
  108619998: lysosomal aspartic protease-like [K01379; EC 3.4.23.5]
  108612626: LOW QUALITY PROTEIN: cathepsin L1-like [K01365; EC 3.4.22.15]
  108612627: cathepsin L-like [K01365; EC 3.4.22.15]
  108614969: cathepsin L1-like [K01365; EC 3.4.22.15]
  CtsL2 (108614996): cathepsin L1 [K01365; EC 3.4.22.15]
  CtsL1 (108615155): cathepsin L [K01365; EC 3.4.22.15]
  108617400: cathepsin L1-like [K01365; EC 3.4.22.15]
  CtsK2 (108617443): cathepsin L1 [K01365; EC 3.4.22.15]
  CtsB (108619787): cathepsin B [K01363; EC 3.4.22.1]
  108613071: probable insulin-like peptide 5
